# Mta1
Organism: Rattus norvegicus (translated from human by orthology)
Identifier: A0A8I5XZU2

Regulation collected from pathway and interaction resources:
1. Csnk2a2 activates Mta1 [HINT, Wang; PMID 32707033, 35271311]
2. Cdk2 acts on Mta1 [HPRD, NetworKIN, PhosphoSite, iPTMnet, phosphoELM; PMID 17570479]
3. Cop1 inhibits Mta1 [SIGNOR; PMID 19805145]
4. Pitx3 (Pituitary homeobox 3) activates Mta1 [SIGNOR; PMID 21368136]
5. Signalling regulators without a cited paper, each activates Mta1: A0A0G2K212, A0A0G2K8L3, A0A0G2KAB1, A0A8I5ZPN3, A0A8I5ZXN2, A0A8I6A2T9, A6IM95, A6J6S3, A6JH03, A6JS76, A6K2L5, A6KM34, Akt1, Aurkb, Axl, B7SCI8, Csk, Erbb2, F7FJ32, Fgfr1, Fgfr2, Fyn, Gsk3b, Igf1r, Jak2, Lck, Lyn, Map2k7, Max, Met, Mknk2, Myc, Nek2l1, Nek3, Pak4, Pdgfrb, Pim1, Prkacb, Prkca, Prkcq, Prkcz, Ptk2b, Raf1, Rps6ka3, Rps6ka5, Srpk1, Stk4, Tyk2, Zap70 [Wang]; A0A8I6A6S0, A6IH00, Bmpr2, Cdk5, Clk2, Csnk1e, D4A5V8, Dyrk1b, Hipk1, Mapk1, Mapk12, Mast1, Pbk, Plk3, Prkci, Pxk, Rps6ka4, Snrk, Srpk2, Stk38, Stk40, Wee1 [PhosphoNetworks, Wang]
6. Signalling regulators without a cited paper, each acts on Mta1: Ep300 [iPTMnet]
7. Lmo4 induces transcription of Mta1 [TRRUST; PMID 16288053]
8. Sp1 (Transcription factor Sp1) induces transcription of Mta1 [TRRUST, DoRothEA confidence D; PMID 21555589]
9. Binding partners, no direction known: A0A8I6A3N7 [HINT, InnateDB; PMID 15701600, 33961781]; A6HC66 [HINT, HPRD, SPIKE; PMID 16511565, 16969516]; A6KID6 [BioGRID, HINT, HPRD, InnateDB, IntAct; PMID 17671180, 20651739, 11146623, 12431981, 18451879, 21258344, 23752268, 26028330, 35271311]; Bcl11b [HINT, InnateDB; PMID 16091750, 33961781]; Csnk1g2 [InnateDB, Lit-BM-17; PMID 15077195]; F1LN30 [HINT, LMPID; PMID 19394292, 32786267, 21965678]; Gpr183 [HPRD, SPIKE; PMID 16169070]; Grb2 [HPRD, SPIKE; PMID 11483358, 16189514]; Hdac1 [HINT, HPRD, IntAct, SPIKE; PMID 11146623, 16511565, 18451879, 21258344, 23752268, 23791785, 26028330, 26496610, 27098840, 27109927, 29997244, 33264408, 33961781, 35271311, 10840944, 16189514]; Ikzf1 [HINT, IntAct; PMID 33961781, 25416956]; Jun [DIP, HINT; PMID 21555589, 25609649]; Kpna4 [HINT, HuRI, IntAct; PMID 35271311, 32296183]; Mbd3 [HINT, Lit-BM-17; PMID 22196727, 25123934, 26028330, 21670149]; Mbd3l2 [HINT, InnateDB; PMID 15701600, 33961781]; Mbd3l3 [HINT, InnateDB; PMID 15701600, 33961781]; Mnat1 [HPRD, Lit-BM-17, SPIKE; PMID 12527756, 16189514]; Nelfcd [HPRD, SPIKE; PMID 16169070]; Rbbp4 [HINT, HPRD, HuRI, IntAct, Lit-BM-17, SPIKE; PMID 24920672, 27098840, 33022847, 33264408, 33961781, 35271311, 12920132, 25416956, 32296183, 18067919, 21670149, 26186194, 27705803, 16189514]; Sumo2 [HINT, LMPID; PMID 19394292, 32786267, 21965678]; Tp53 [HINT, HPRD, SPIKE; PMID 12920132, 19837670, 16713569]; Zeb2 [HINT, IntAct; PMID 26028330, 34026424]